Glyoxylate Metabolism in Tolumonas auensis DSM 9187
Subsystem of EMBL GEMs Tolumonas auensis DSM 9187, a genome-scale metabolic model of Tolumonas auensis DSM 9187. It holds 3 reactions and 3 genes.
The model file names no subsystems; reactions are grouped by the subsystem or pathway that their identifiers have in BiGG, VMH, KEGG or MetaCyc, so a group may be only a fragment of its pathway.

reaction | equation | compartment | EC | gene rule | PMID
Glycerate kinase | ATP + (R)-Glycerate -> 3-Phospho-D-glycerate + ADP + H+ | cytosol | 2.7.1.31 | WP_015879622.1 | -
Glycolate dehydrogenase (NAD) | Glyoxylate + H+ + Nicotinamide adenine dinucleotide - reduced -> Glycolate + Nicotinamide adenine dinucleotide | cytosol | 1.1.1.79 | WP_012728870.1 or WP_015878861.1 | -
Glycolate dehydrogenase (NADP) | Glyoxylate + H+ + Nicotinamide adenine dinucleotide phosphate - reduced -> Glycolate + Nicotinamide adenine dinucleotide phosphate | cytosol | 1.1.1.79 | WP_012728870.1 or WP_015878861.1 | -

Genes: WP_015879622.1, WP_012728870.1, WP_015878861.1